One subsystem of EMBL GEMs Hydrogenophaga intermedia S1, a genome-scale metabolic model of Hydrogenophaga intermedia S1: 10 reactions and 12 genes.
The model file names no subsystems; reactions are grouped by the subsystem or pathway that their identifiers have in BiGG, VMH, KEGG or MetaCyc, so a group may be only a fragment of its pathway.

reaction | equation | compartment | EC | gene rule | PMID
D-serine dehydrogenase | NADP+ + D-Serine <=> 2-Aminomalonate semialdehyde + H+ + NADPH | cytosol | - | WP_009516036.1 | -
L-serine dehydrogenase | NADP+ + L-Serine <=> 2-Aminomalonate semialdehyde + H+ + NADPH | cytosol | 1.1.1.276 | WP_009516036.1 | -
Glycerate kinase | ATP + (R)-Glycerate => D-Glycerate 2-phosphate + ADP + H+ | cytosol | 2.7.1.31 | WP_009517852.1 | -
Phosphoglycerate dehydrogenase | 3-Phospho-D-glycerate + NAD+ => 3-Phosphohydroxypyruvate + H+ + NADH | cytosol | 1.1.1.95 | WP_009519230.1 or WP_035622912.1 | -
Phosphoserine transaminase | 3-Phosphohydroxypyruvate + L-Glutamate => 2-Oxoglutarate + O-Phospho-L-serine | cytosol | 2.6.1.52 | WP_009517681.1 | -
Phosphoserine phosphatase (L-serine) | H2O + O-Phospho-L-serine => Phosphate + L-Serine | cytosol | 3.1.3.3 | WP_009517532.1 or WP_009518479.1 | -
Glycine hydroxymethyltransferase, reversible | L-Serine + 5,6,7,8-Tetrahydrofolate <=> Glycine + H2O + 5,10-Methylenetetrahydrofolate | cytosol | 2.1.2.1 | WP_009520106.1 | -
Glycine C-acetyltransferase | Acetyl-CoA + Glycine <=> L-2-Amino-3-oxobutanoate + CoA | cytosol | 2.3.1.37 | WP_009517083.1 | -
L-serine deaminase | L-Serine => Ammonium + Pyruvate | cytosol | 4.3.1.19 | WP_009515103.1 or WP_009520007.1 | -
D-serine deaminase | D-Serine => Ammonium + Pyruvate | cytosol | 4.3.1.18 | WP_009515575.1 | -

Genes: WP_009516036.1, WP_009520106.1, WP_009517083.1, WP_009517852.1, WP_009519230.1, WP_035622912.1, WP_009517681.1, WP_009517532.1, WP_009518479.1, WP_009515575.1, WP_009515103.1, WP_009520007.1

Subsystem: Glycine and Serine Metabolism